9541 (GEMsforTrophicLevels): Vitamin B12 metabolism
Organism: Macaca fascicularis
4 reactions and 2 genes.

- 2 aquacob(III)alamin + NADH -> 2 cob(II)alamin + H+ + 2 H2O + NAD+ in the cytosol. HMR_8613, no gene assigned.
- cob(II)alamin + SAM -> SAH + Methylcobalamin in the cytosol. Methionine Synthase (EC 2.1.1.13), no gene assigned. PMID 10377254.
- cob(II)alamin + NADH <-> cob(I)alamin + H+ + NAD+ in the mitochondria. HMR_8615 (EC 2.5.1.17), encoded by MMAA or MMAB.
- ATP + cob(I)alamin + H+ <-> cobamide-coenzyme + triphosphate in the mitochondria. HMR_8616 (EC 2.5.1.17), encoded by MMAA or MMAB.

Genes: MMAA, MMAB